MapMan bin: Amino acid metabolism > biosynthesis > serine family > non-photorespiratory serine
Species: Eucalyptus grandis
Database: MapMan bin assignment (PLAZA 5.0)
Identifier: 4.1.4.1
Parent bin: Amino acid metabolism > biosynthesis > serine family
Child terms with annotated genes: Amino acid metabolism > biosynthesis > serine family > non-photorespiratory serine > phosphoglycerate dehydrogenase (13); Amino acid metabolism > biosynthesis > serine family > non-photorespiratory serine > phosphoserine aminotransferase (1); Amino acid metabolism > biosynthesis > serine family > non-photorespiratory serine > phosphoserine phosphatase (1)

Amino acid metabolism > biosynthesis > serine family > non-photorespiratory serine > phosphoglycerate dehydrogenase (13):
- LOC104417281 (D-3-phosphoglycerate dehydrogenase 1, chloroplastic)
- Eucgr.L02314
- LOC104440082 (D-3-phosphoglycerate dehydrogenase 1, chloroplastic)
- LOC104455300 (D-3-phosphoglycerate dehydrogenase 3, chloroplastic)
- LOC104455301 (D-3-phosphoglycerate dehydrogenase 3, chloroplastic)
- Eucgr.J00710
- Eucgr.H03230
- LOC104414620 (D-3-phosphoglycerate dehydrogenase 3, chloroplastic)
- Eucgr.H03220
- LOC104450667 (D-3-phosphoglycerate dehydrogenase 2, chloroplastic)
- LOC104449295 (D-3-phosphoglycerate dehydrogenase 3, chloroplastic)
- Eucgr.E00620
- Eucgr.D02002

Amino acid metabolism > biosynthesis > serine family > non-photorespiratory serine > phosphoserine aminotransferase (1):
- LOC104419582 (phosphoserine aminotransferase 2, chloroplastic)

Amino acid metabolism > biosynthesis > serine family > non-photorespiratory serine > phosphoserine phosphatase (1):
LOC104426019
